DNA replication in Sporolactobacillus shoreae

Class: Genetic information processing. Proteins placed by automatic annotation (unreviewed entries).

Member: ribonucleoside-diphosphate reductase (EC 1.17.4.1). Genes: nrdF (E4665_12600, A0A4Z0GK39), nrdE (E4665_12595, A0A4Z0GKA7)
  a 2'-deoxyribonucleoside 5'-diphosphate + [thioredoxin]-disulfide + H2O = a ribonucleoside 5'-diphosphate + [thioredoxin]-dithiol [RHEA:23252]
